# Integrin signaling - Hippoglossus hippoglossus (Atlantic halibut)
KEGG pathway hhip04518
Organism: Hippoglossus hippoglossus (Atlantic halibut) (Eukaryotes > Animals > Fishes > other Teleostei)
Projected from a reference pathway through KEGG orthologs, so not all of it need apply to this organism.

[Interactions and regulation (reference wiring, genes placed by orthology)]
lamc3 group (lamc3, lamb4, lama1, lama2, lama4, lamb1a, lamb2l, lamb2, lamc1, lamc2, 117764212 [LAMA3_5], 117756970 [LAMB1], si:ch1073-15f12.3) activates the complex of itgb1a/117777730 [ITGB1] + itga3b/117766122 [ITGA3].
vcam1b activates the complex of itga9 + itgb1a/117777730 [ITGB1].
fn1b/117754714 [FN1] activates the complex of itgb1a/117777730 [ITGB1] + itga5/117761661 [ITGA5].
fn1b/117754714 [FN1] activates the complex of itgav + itgb1a/117777730 [ITGB1].
col1a1b group (col1a1b, col1a1a, col1a2, col2a1b, col2a1a, col4a6, col4a5, col4a2, col4a1, col4a3, col4a4, col6a4a, col6a1, col6a2, col9a3, col9a2, col9a1a, col9a1b, 117777936 [COL4A], 117778349 [COL4A], 117755437 [COL6A], 117760565 [COL9A], 117770412 [COL9A]) activates the complex of itgb1a/117777730 [ITGB1] + itga1.
lamc3 group activates the complex of itgb1a/117777730 [ITGB1] + itga1.
col1a1b group activates the complex of itga2.2 + itgb1a/117777730 [ITGB1].
lamc3 group activates the complex of itga2.2 + itgb1a/117777730 [ITGB1].
chad activates the complex of itga2.2 + itgb1a/117777730 [ITGB1].
reln activates the complex of itgb1a/117777730 [ITGB1] + itga3b/117766122 [ITGA3].
comp group (comp, thbs4a, thbs4b, thbs2a, thbs3a, thbs1b, 117752554 [THBS2S], 117755995 [THBS1]) activates the complex of itgb1a/117777730 [ITGB1] + itga3b/117766122 [ITGA3].
lamc3 group activates the complex of itgb1a/117777730 [ITGB1] + itga6a/itga6b/117769832 [ITGA6].
tnc group (tnc, tnxba, tnr, tnn, 117771252 [TN]) activates the complex of itga9 + itgb1a/117777730 [ITGB1].
vcam1b activates the complex of itgb1a/117777730 [ITGB1] + itga4.
117757720 [C3]/117768518 [C3] activates the complex of 117752777 [ITGAM] group (117752777 [ITGAM], 117752785 [ITGAM], 117752786 [ITGAM], 117752787 [ITGAM], 117752788 [ITGAM], 117752789 [ITGAM], 117752791 [ITGAM], 117752792 [ITGAM], 117752793 [ITGAM]) + itgb2.
fga/fgb/fgg activates the complex of 117752777 [ITGAM] group + itgb2.
fn1b/117754714 [FN1] activates the complex of itga8 + itgb1a/117777730 [ITGB1].
vtna/vtnb activates the complex of itga8 + itgb1a/117777730 [ITGB1].
tnc group activates the complex of itga8 + itgb1a/117777730 [ITGB1].
fbn1 activates the complex of itgb1a/117777730 [ITGB1] + itga5/117761661 [ITGA5].
comp group activates the complex of itgb1a/117777730 [ITGB1] + itga5/117761661 [ITGA5].
vtna/vtnb activates the complex of itgav + itgb1a/117777730 [ITGB1].
vtna/vtnb activates the complex of itgav + itgb3a/117752371 [ITGB3].
fn1b/117754714 [FN1] activates the complex of itgav + itgb3a/117752371 [ITGB3].
vwf activates the complex of itgav + itgb3a/117752371 [ITGB3].
col1a1b group activates the complex of itga10 + itgb1a/117777730 [ITGB1].
col1a1b group activates the complex of itga11a/itga11b + itgb1a/117777730 [ITGB1].
lamc3 group activates the complex of itgb1a/117777730 [ITGB1] + itga7.
lamc3 group activates the complex of itga6a/itga6b/117769832 [ITGA6] + itgb4.
fn1b/117754714 [FN1] activates itga4.
fn1b/117754714 [FN1] activates the complex of itgb1a/117777730 [ITGB1] + itga4.
comp group activates the complex of itgb1a/117777730 [ITGB1] + itga4.
vcam1b activates itga4.
117757720 [C3]/117768518 [C3] activates itgb2.
fga/fgb/fgg activates itgb2.
vcam1b activates itgb2.
fga/fgb/fgg activates itgb2.
The complex of npnta/117751853 [NPNT] + fras1 activates the complex of itga8 + itgb1a/117777730 [ITGB1].
fn1b/117754714 [FN1] activates itgb3a/117752371 [ITGB3].
vwf activates itgb3a/117752371 [ITGB3].
comp group activates itgb3a/117752371 [ITGB3].
fga/fgb/fgg activates itgb3a/117752371 [ITGB3].
comp group activates the complex of itgav + itgb3a/117752371 [ITGB3].
vtna/vtnb activates the complex of itgav + itgb5.
fga/fgb/fgg activates the complex of itgav + itgb3a/117752371 [ITGB3].
tgfb1a activates the complex of itgav + itgb5.
fn1b/117754714 [FN1] activates itgb2.
vtna/vtnb activates itgb3a/117752371 [ITGB3].
fn1b/117754714 [FN1] activates the complex of itgb6 + itgav.
tnc group activates the complex of itgb6 + itgav.
fn1b/117754714 [FN1] activates the complex of itgb8 + itgav.
tgfb1a activates the complex of itgb6 + itgav.
tgfb1a activates the complex of itgb8 + itgav.
chad group (lamc3, chad, col1a1b, col1a1a, col1a2, col2a1b, col2a1a, col4a6, col4a5, col4a2, col4a1, col4a3, col4a4, col6a4a, col6a1, col6a2, col9a3, col9a2, col9a1a, col9a1b, comp, thbs4a, thbs4b, thbs2a, thbs3a, fbn1, fga, fgb, fgg, lamb4, fn1b, npnta, lama1, lama2, tnc, tnxba, tnr, tnn, lama4, lamb1a, lamb2l, lamb2, lamc1, lamc2, reln, tgfb1a, thbs1b, vcam1b, vtna, vtnb, vwf, fras1, 117777936 [COL4A], 117778349 [COL4A], 117755437 [COL6A], 117760565 [COL9A], 117770412 [COL9A], 117752554 [THBS2S], 117754714 [FN1], 117751853 [NPNT], 117771252 [TN], 117764212 [LAMA3_5], 117756970 [LAMB1], si:ch1073-15f12.3, 117755995 [THBS1], 117757720 [C3], 117768518 [C3]) activates the complex of itgb1a group (itgb1a, itgb2, itgb3a, itgb4, itgb5, itgb6, itgb8, 117777730 [ITGB1], 117752371 [ITGB3]) + itga11a group (itga11a, itga11b, itga6a, itga6b, itga1, itga2.2, itga3b, itga4, itga5, itga7, itga9, itgav, itga10, itga8, 117769832 [ITGA6], 117766122 [ITGA3], 117761661 [ITGA5], 117759924 [ITGAL], 117771419 [ITGAL], 117752777 [ITGAM], 117752785 [ITGAM], 117752786 [ITGAM], 117752787 [ITGAM], 117752788 [ITGAM], 117752789 [ITGAM], 117752791 [ITGAM], 117752792 [ITGAM], 117752793 [ITGAM]).
The complex of itgb1a group + itga11a group activates flna/flnba, tln2a/tln2b/tln1, 117752637 [VCL]/117775963 [VCL], 117761186 [PXN]/117767409 [PXN], actn1/actn4, fermt2/fermt1/fermt3b, the complex of parvg/parvb/parvaa + 117754673 [LIMS1_2]/117756298 [LIMS1_2] + ilk/117772891 [ILK], ptk2aa/117777069 [PTK2] and src/117761119 [SRC].
117761186 [PXN]/117767409 [PXN] activates actb2 group (actb2, actb1, 117768382 [ACTB_G1], 117768383 [ACTB_G1], 117768384 [ACTB_G1]).
117752637 [VCL]/117775963 [VCL] activates actb2 group.
tln2a/tln2b/tln1 activates actb2 group.
flna/flnba activates actb2 group.
The complex of parvg/parvb/parvaa + 117754673 [LIMS1_2]/117756298 [LIMS1_2] + ilk/117772891 [ILK] activates actb2 group and arhgef6.
arhgef6 activates rac2 group (rac2, rac3a, 117752832 [RAC1], 117765705 [RAC1], 117753249 [RAC3]) and cdc42l group (cdc42l, 117761075 [CDC42], 117764431 [CDC42], 117771066 [CDC42]).
cdc42l group indirectly activates actb2 group.
rac2 group indirectly activates actb2 group.
actn1/actn4 activates actb2 group.
src/117761119 [SRC] activates pik3r3b group (pik3r3b, pik3r1, pik3r2, pik3cd, pik3cb, 117760625 [PIK3R1_2_3], 117768381 [PIK3R1_2_3], 117778159 [PIK3R1_2_3], 117760503 [PIK3CA_B_D], 117778034 [PIK3CA_B_D], zgc:158659).
pik3r3b group indirectly activates akt1 group (akt1, akt3b, akt2, akt3a, 117774515 [AKT]).
akt1 group activates mtor by phosphorylation.
ptk2aa/117777069 [PTK2] activates pik3r3b group.
ilk/117772891 [ILK] inhibits gsk3ba by phosphorylation.
ilk/117772891 [ILK] activates akt1 group by phosphorylation.
gsk3ba inhibits ctnnb1/117770355 [CTNNB1] by phosphorylation.
ctnnb1/117770355 [CTNNB1] indirectly activates ccnd1 group (ccnd1, ccnd2a, ccndx, ccnd3, 117762757 [CCND1], 117757192 [CCND2]).
egf group (egf, vegfd, vegfc, hgfa, hgfb, igf1, pdgfab, pdgfba, pgfb, pgfa, pdgfc, pdgfd, vegfab, vegfba, 117777309 [VEGFC_D], 117765172 [IGF1], 117761949 [PDGFA]) activates egfra group (egfra, erbb2, flt1, kdrl, flt4, igf1rb, igf1ra, kdr, met, pdgfra, pdgfrb, 117753648 [EGFR]).
egfra group binds nck2a.
nck2a binds 117754673 [LIMS1_2]/117756298 [LIMS1_2].

[Genes]
117760503: phosphatidylinositol 4,5-bisphosphate 3-kinase catalytic subunit alpha isoform-like [K00922; EC 2.7.1.153]
pik3cd (117764692): phosphatidylinositol 4,5-bisphosphate 3-kinase catalytic subunit delta isoform isoform X1 [K00922; EC 2.7.1.153]
pik3cb (117772752): phosphatidylinositol 4,5-bisphosphate 3-kinase catalytic subunit beta isoform [K00922; EC 2.7.1.153]
117778034: phosphatidylinositol 4,5-bisphosphate 3-kinase catalytic subunit alpha isoform [K00922; EC 2.7.1.153]
zgc:158659 (117779227): phosphatidylinositol 4,5-bisphosphate 3-kinase catalytic subunit alpha isoform [K00922; EC 2.7.1.153]
117770355: catenin beta 1 [K02105]
ctnnb1 (117777514): catenin beta-1 [K02105]
pik3r3b (117760130): phosphoinositide-3-kinase, regulatory subunit 3b (gamma) isoform X1 [K02649]
117760625: phosphoinositide-3-kinase regulatory subunit alpha/beta/delta [K02649]
117768381: phosphoinositide-3-kinase regulatory subunit alpha/beta/delta [K02649]
pik3r1 (117771255): phosphatidylinositol 3-kinase regulatory subunit alpha [K02649]
pik3r2 (117777997): phosphatidylinositol 3-kinase regulatory subunit beta [K02649]
117778159: phosphoinositide-3-kinase regulatory subunit alpha/beta/delta [K02649]
gsk3ba (117755469): glycogen synthase kinase-3 beta isoform X1 [K03083; EC 2.7.11.26]
vwf (117763362): von Willebrand factor [K03900]
fga (117751849): fibrinogen alpha chain [K03903]
fgb (117779109): fibrinogen beta chain [K03904]
fgg (117760261): fibrinogen gamma chain [K03905]
117757720: complement C3-like [K03990]
117768518: complement C3-like isoform X1 [K03990]
egf (117769534): pro-epidermal growth factor [K04357]
117761949: platelet-derived growth factor subunit A-like isoform X1 [K04359]
pdgfab (117766492): platelet-derived growth factor alpha polypeptide b [K04359]
117753648: melanoma receptor tyrosine-protein kinase-like isoform X1 [K04361; EC 2.7.10.1]
egfra (117777712): epidermal growth factor receptor [K04361; EC 2.7.10.1]
pdgfra (117760248): platelet-derived growth factor receptor alpha isoform X1 [K04363; EC 2.7.10.1]
117752832: ras-related C3 botulinum toxin substrate 1-like [K04392]
117765705: ras-related C3 botulinum toxin substrate 1 [K04392]
117761075: cell division control protein 42 homolog isoform X1 [K04393]
117764431: cell division control protein 42 homolog isoform X1 [K04393]
117771066: cell division control protein 42 homolog [K04393]
cdc42l (117776839): cell division cycle 42, like [K04393]
flna (117765385): filamin-A isoform X1 [K04437]
akt1 (117755641): RAC-alpha serine/threonine-protein kinase [K04456; EC 2.7.11.1]
akt3b (117764087): RAC-gamma serine/threonine-protein kinase [K04456; EC 2.7.11.1]
akt2 (117772327): RAC-beta serine/threonine-protein kinase [K04456; EC 2.7.11.1]
117774515: RAC-beta serine/threonine-protein kinase-like isoform X1 [K04456; EC 2.7.11.1]
akt3a (117775231): RAC-gamma serine/threonine-protein kinase [K04456; EC 2.7.11.1]
ccnd1 (117759437): G1/S-specific cyclin-D1 [K04503]
117762757: G1/S-specific cyclin-D1 [K04503]
117752554: thrombospondin-2-like [K04659]
comp (117759786): cartilage oligomeric matrix protein [K04659]
thbs4a (117767226): thrombospondin-4a isoform X1 [K04659]
thbs4b (117772146): thrombospondin-4-B [K04659]
thbs2a (117775501): thrombospondin-2 isoform X1 [K04659]
thbs3a (117776963): thrombospondin-3a [K04659]
erbb2 (117752732): receptor tyrosine-protein kinase erbB-2 isoform X1 [K05083; EC 2.7.10.1]
igf1rb (117754056): insulin-like growth factor 1b receptor isoform X1 [K05087; EC 2.7.10.1]
igf1ra (117763797): insulin-like growth factor 1a receptor [K05087; EC 2.7.10.1]
pdgfrb (117769118): platelet-derived growth factor receptor beta isoform X1 [K05089; EC 2.7.10.1]
flt1 (117753707): vascular endothelial growth factor receptor 1 isoform X1 [K05096; EC 2.7.10.1]
kdrl (117769340): vascular endothelial growth factor receptor kdr-like isoform X1 [K05096; EC 2.7.10.1]
flt4 (117768812): vascular endothelial growth factor receptor 3 [K05097; EC 2.7.10.1]
kdr (117759682): vascular endothelial growth factor receptor 2 isoform X1 [K05098; EC 2.7.10.1]
met (117763003): hepatocyte growth factor receptor [K05099; EC 2.7.10.1]
vegfab (117758896): vascular endothelial growth factor Ab isoform X1 [K05448]
vegfba (117769240): vascular endothelial growth factor A isoform X1 [K05448]
vegfd (117759571): vascular endothelial growth factor D isoform X1 [K05449]
vegfc (117774061): vascular endothelial growth factor C [K05449]
117777309: vascular endothelial growth factor C/D [K05449]
pdgfc (117769592): platelet-derived growth factor C isoform X1 [K05450]
pdgfd (117773035): platelet-derived growth factor D isoform X1 [K05450]
igf1 (117757155): insulin-like growth factor I [K05459]
117765172: insulin-like growth factor 1 [K05459]
hgfa (117757219): hepatocyte growth factor a isoform X1 [K05460]
hgfb (117762738): hepatocyte growth factor [K05460]
lamc1 (117778602): laminin, gamma 1 [K05635]
117756970: laminin, beta 1 [K05636]
lamb1a (117762634): laminin, beta 1 [K05636]
lama1 (117753747): laminin, alpha 1/2 [K05637]
lama2 (117758918): laminin, alpha 1/2 [K05637]
actb2 (117766264): actin, cytoplasmic 2 [K05692]
117768382: actin, cytoplasmic-like [K05692]
117768383: actin, cytoplasmic-like [K05692]
117768384: actin, cytoplasmic [K05692]
actb1 (117770449): actin, cytoplasmic 1 [K05692]
actn1 (117756663): alpha-actinin-1 isoform X1 [K05699]
actn4 (117773283): alpha-actinin-4 isoform X1 [K05699]
117752637: vinculin isoform X1 [K05700]
117775963: vinculin-like isoform X1 [K05700]
117761119: proto-oncogene tyrosine-protein kinase Src-like isoform X1 [K05704; EC 2.7.10.2]
src (117764349): proto-oncogene tyrosine-protein kinase Src isoform X1 [K05704; EC 2.7.10.2]
fn1b (117754556): fibronectin 1b isoform X1 [K05717]
117754714: fibronectin-like [K05717]
117759924: integrin alpha-M-like [K05718]
117771419: LOW QUALITY PROTEIN: integrin alpha-L-like [K05718]
itgb1a (117753695): integrin beta-1a [K05719]
117777730: integrin beta-1-like isoform X1 [K05719]
ptk2aa (117770382): protein tyrosine kinase 2aa isoform X1 [K05725; EC 2.7.10.2]
117777069: focal adhesion kinase 1-like isoform X1 [K05725; EC 2.7.10.2]
arhgef6 (117769276): LOW QUALITY PROTEIN: rho guanine nucleotide exchange factor 6 [K05729]
117761186: proline-rich protein 36-like isoform X1 [K05760]
117767409: uncharacterized protein LOC117767409 isoform X1 [K05760]
col1a1b (117753054): collagen, type I, alpha 1b isoform X1 [K06236]
col1a1a (117765964): collagen, type I, alpha 1a isoform X1 [K06236]
col1a2 (117770892): collagen alpha-2(I) chain isoform X1 [K06236]
col4a6 (117751821): collagen alpha-6(IV) chain [K06237]
col4a5 (117751822): collagen alpha-5(IV) chain isoform X1 [K06237]
col4a2 (117755346): collagen alpha-2(IV) chain isoform X1 [K06237]
col4a1 (117755347): collagen alpha-1(IV) chain [K06237]
col4a3 (117772435): collagen alpha-5(IV) chain [K06237]
col4a4 (117772437): collagen alpha-4(IV) chain [K06237]
117777936: collagen alpha-4(IV) chain-like [K06237]
117778349: collagen alpha-5(IV) chain-like [K06237]
117755437: collagen alpha-2(VI) chain-like isoform X1 [K06238]
col6a4a (117776577): collagen alpha-6(VI) chain isoform X1 [K06238]
col6a1 (117778906): collagen alpha-1(VI) chain isoform X1 [K06238]
col6a2 (117778952): collagen alpha-2(VI) chain isoform X1 [K06238]
117764212: LOW QUALITY PROTEIN: laminin subunit alpha-5-like [K06240]
lama4 (117758350): laminin, alpha 4 [K06241]
lamb2l (117765085): laminin, beta 2 [K06243]
lamb2 (117765086): laminin, beta 2 [K06243]
si:ch1073-15f12.3 (117762252): laminin, beta 3 [K06244]
lamb4 (117762658): laminin, beta 4 [K06245]
lamc2 (117777826): laminin, gamma 2 [K06246]
lamc3 (117771872): laminin, gamma 3 [K06247]
chad (117753456): chondroadherin [K06248]
reln (117762932): reelin [K06249; EC 3.4.21.-]
vtna (117773407): vitronectin a [K06251]
vtnb (117774606): vitronectin b [K06251]
tnc (117767811): tenascin isoform X1 [K06252]
117771252: tenascin-like isoform X1 [K06252]
tnxba (117776695): tenascin [K06252]
tnr (117777982): tenascin-R isoform X1 [K06252]
tnn (117777984): tenascin-N isoform X1 [K06252]
tln2a (117759367): talin-2a isoform X1 [K06271]
tln2b (117762560): LOW QUALITY PROTEIN: talin-2 [K06271]
tln1 (117771405): talin-1 isoform X1 [K06271]
117772891: integrin-linked protein kinase [K06272; EC 2.7.11.1]
ilk (117774583): integrin-linked protein kinase [K06272; EC 2.7.11.1]
parvg (117763398): gamma-parvin [K06275]
parvb (117763737): beta-parvin isoform X1 [K06275]
parvaa (117763757): parvin, alpha a [K06275]
117752777: integrin alpha-D-like [K06461]
117752785: integrin alpha-D-like [K06461]
117752786: integrin alpha-M-like [K06461]
117752787: integrin alpha-D-like [K06461]
117752788: integrin alpha-M-like [K06461]
117752789: integrin alpha-D-like [K06461]
117752791: integrin alpha-D-like [K06461]
117752792: integrin alpha-D-like [K06461]
117752793: integrin alpha-D-like [K06461]
itgb2 (117754555): integrin beta-2 [K06464]
itga1 (117771858): integrin alpha-1 isoform X1 [K06480]
itga2.2 (117767561): integrin alpha-2 [K06481]
itga3b (117752628): integrin alpha-3b isoform X1 [K06482]
117766122: integrin alpha-3-like isoform X1 [K06482]
itga4 (117754719): integrin alpha-4 isoform X1 [K06483]
117761661: integrin alpha-5-like isoform X1 [K06484]
itga5 (117764432): integrin alpha-5 [K06484]
itga6a (117754652): integrin alpha-6 isoform X1 [K06485]
117769832: integrin alpha-6-like [K06485]
itga6b (117777821): integrin alpha-6b isoform X1 [K06485]
itgav (117754490): integrin alpha-V isoform X1 [K06487]
117752371: integrin beta-3-like [K06493]
itgb3a (117766453): integrin beta-3a [K06493]
itgb4 (117753165): integrin beta-4 [K06525]
vcam1b (117759854): vascular cell adhesion molecule 1 [K06527]
itga7 (117761270): integrin alpha-7 isoform X1 [K06583]
itga8 (117777506): LOW QUALITY PROTEIN: integrin alpha-8 [K06584]
itga9 (117775557): integrin alpha-9 [K06585]
itga10 (117776617): integrin alpha-10 [K06586]
itga11a (117756173): integrin alpha-11a isoform X1 [K06587]
itga11b (117763288): integrin alpha-11 isoform X1 [K06587]
itgb5 (117755188): integrin beta-5 [K06588]
itgb6 (117758148): integrin beta-6 [K06589]
itgb8 (117770636): integrin beta-8 [K06591]
npnta (117751744): nephronectin [K06824]
117751853: nephronectin [K06824]
fbn1 (117754571): fibrillin-1 isoform X1 [K06825]
mtor (117764442): serine/threonine-protein kinase mTOR [K07203; EC 2.7.11.1]
rac2 (117759561): ras-related C3 botulinum toxin substrate 2 [K07860]
117753249: Ras-related C3 botulinum toxin substrate 3 [K07861]
rac3a (117765826): ras-related C3 botulinum toxin substrate 3a [K07861]
117760565: collagen alpha-1(V) chain-like [K08131]
col9a3 (117764133): collagen type IX alpha [K08131]
col9a2 (117770217): collagen type IX alpha [K08131]
117770412: collagen type IX alpha [K08131]
col9a1a (117771099): collagen type IX alpha [K08131]
col9a1b (117775061): collagen type IX alpha [K08131]
117757192: G1/S-specific cyclin-D2 [K10151]
ccnd2a (117763749): G1/S-specific cyclin-D2a isoform X1 [K10151]
ccndx (117766356): cyclin Dx [K10151]
ccnd3 (117761231): LOW QUALITY PROTEIN: G1/S-specific cyclin-D3 [K10152]
tgfb1a (117772384): transforming growth factor, beta 1a isoform X1 [K13375]
117755995: thrombospondin-1-like [K16857]
thbs1b (117758338): thrombospondin-1 [K16857]
pgfb (117755759): placenta growth factor [K16859]
pgfa (117758563): vascular endothelial growth factor A isoform X1 [K16859]
fermt1 (117758589): fermitin family homolog 1 [K17082]
fermt2 (117755576): fermitin family homolog 2 isoform X1 [K17083]
fermt3b (117769143): fermitin family homolog 3b [K17084]
pdgfba (117759349): putative mediator of RNA polymerase II transcription subunit 26 isoform X1 [K17386]
col2a1b (117761070): collagen, type II, alpha 1b isoform X1 [K19719]
col2a1a (117764042): collagen, type II, alpha 1a isoform X1 [K19719]
nck2a (117755064): NCK adaptor protein 2 [K19862]
117754673: LIM and senescent cell antigen-like-containing domain protein 1 isoform X1 [K23354]
117756298: LIM and senescent cell antigen-like-containing domain protein 1 isoform X1 [K23354]
fras1 (117767644): extracelluar matrix protein FRAS1 [K23379]
flnba (117760958): filamin-B isoform X1 [K27392]
